PpGpp biosynthesis in Halobacillus faecis

Class: Purine metabolism. Proteins placed by automatic annotation (unreviewed entries).

Sub-pathway: ppGpp from GTP
Step 1 of 2: GTP diphosphokinase (EC 2.7.6.5). Genes: relA (HFA01_02220, A0A511WLD9)
  GTP + ATP = guanosine 3'-diphosphate 5'-triphosphate + AMP [RHEA:22088]

Not placed at a step:
Other members. Genes: HFA01_11420 (A0A511WP07)
